Gut microbiome atlas model msp_0942: Citrate cycle (TCA cycle)
Organism: Coriobacteriia bacterium CIM:MAG 1296 1 (metagenomic species pangenome msp_0942)
10 reactions.
The model file names no subsystems; reactions are grouped by the subsystem or pathway that their identifiers have in BiGG, VMH, KEGG or MetaCyc, so a group may be only a fragment of its pathway.

1. Pyruvate:carbon-dioxide ligase (ADP-forming) (rxn00250), EC 6.4.1.1
   ATP + Pyruvate + H2CO3 <=> ADP + Phosphate + Oxaloacetate + H+  (cytosol)

2. Citrate oxaloacetate-lyase ((pro-3S)-CH2COO- -> acetyl-CoA) (rxn00256), EC 2.3.3.1, 2.3.3.3, 4.1.3.7
   H2O + Acetyl-CoA + Oxaloacetate => CoA + H+ + Citrate  (cytosol)

3. citrate hydro-lyase (rxn00974), EC 4.2.1.3, 4.2.1.4
   Citrate <=> H2O + cis-Aconitate  (cytosol)

4. isocitrate hydro-lyase (rxn01388), EC 4.2.1.3
   Isocitrate <=> H2O + cis-Aconitate  (cytosol)

5. Isocitrate:NAD+ oxidoreductase (decarboxylating) (rxn00505), EC 1.1.1.41, 1.1.1.286
   NAD + Isocitrate => NADH + CO2 + 2-Oxoglutarate  (cytosol)

6. 2-Oxoglutarate:Thiamin diphosphate 2-oxidoreductase(decarboxylating (rxn00441), EC 1.2.4.2
   2-Oxoglutarate + TPP + H+ => CO2 + 3-Carboxy-1-hydroxypropyl-ThPP  (cytosol)

7. 3-Carboxy-1-hydroxypropyl-ThPP:lipoamde (rxn02376), EC 1.2.4.2
   Lipoamide + 3-Carboxy-1-hydroxypropyl-ThPP => TPP + S-Succinyldihydrolipoamide  (cytosol)

8. 2-oxoglutarate:ferredoxin oxidoreductase (decarboxylating) (rxn14048), EC 1.2.7.3
   CoA + 2-Oxoglutarate + 2 Oxidizedferredoxin => CO2 + 2 H+ + Succinyl-CoA + 2 Reducedferredoxin  (cytosol)

9. (S)-Malate hydro-lyase (rxn00799), EC 4.2.1.2
   L-Malate <=> H2O + Fumarate  (cytosol)

10. Succinate:ubiquinone oxidoreductase (rxn06109), EC 1.3.5.1
   Succinate + Q <=> Fumarate + QH2  (cytosol)